sciadonate biosynthesis in Heterosigma akashiwo
Subsystem of 16bestgem Heterosigma akashiwo, a genome-scale metabolic model of Heterosigma akashiwo. It holds 3 reactions and 17 genes.

1. RXN-16094
   malonyl-CoA + linoleoyl-CoA + H+ → (11Z,14Z)-3-oxoicosadienoyl-CoA + CO2 + coenzyme A  (cytosol)
   Genes: (H_akashiwo_Contig742_2_1) or (H_akashiwo_Contig3667_1_1 and H_akashiwo_Contig568_4_1 and H_akashiwo_Contig568_5_1 and H_akashiwo_Contig65_35_1) or (H_akashiwo_Contig70_32_1) or (H_akashiwo_Contig31_30_1) or (H_akashiwo_Contig248_15_1) or (H_akashiwo_Contig312_18_1) or (H_akashiwo_Contig568_4_1) or (H_akashiwo_Contig3667_1_1 and H_akashiwo_Contig568_5_1) or (H_akashiwo_Contig3667_1_1 and H_akashiwo_Contig568_4_1 and H_akashiwo_Contig568_5_1) or (H_akashiwo_Contig2468_1_1) or (H_akashiwo_Contig393_10_1)

2. RXN-16095
   (11Z,14Z)-3-oxoicosadienoyl-CoA + NADPH + H+ → (3R,11Z,14Z)-3-hydroxyicosadienoyl-CoA + NADP+  (cytosol)
   Genes: (H_akashiwo_Contig109_4_1) or (H_akashiwo_Contig135_9_1 and H_akashiwo_Contig220_6_1)

3. RXN-16097
   (2E,11Z,14Z)-icosatrienoyl-CoA + NADPH + H+ → (11Z,14Z)-icosadienoyl-CoA + NADP+  (cytosol)
   Genes: (H_akashiwo_Contig1084_3_1) or (H_akashiwo_Contig3_209_1) or (H_akashiwo_Contig447_3_1)

Genes: H_akashiwo_Contig742_2_1, H_akashiwo_Contig3667_1_1, H_akashiwo_Contig568_4_1, H_akashiwo_Contig568_5_1, H_akashiwo_Contig65_35_1, H_akashiwo_Contig70_32_1, H_akashiwo_Contig31_30_1, H_akashiwo_Contig248_15_1, H_akashiwo_Contig312_18_1, H_akashiwo_Contig2468_1_1, H_akashiwo_Contig393_10_1, H_akashiwo_Contig109_4_1, H_akashiwo_Contig135_9_1, H_akashiwo_Contig220_6_1, H_akashiwo_Contig1084_3_1, H_akashiwo_Contig3_209_1, H_akashiwo_Contig447_3_1